OMERI03G33230 targets
Oryza meridionalis, PlantRegMap

Method: promoter scan with the factor's binding motif, no further support

Genes with the motif in their promoter (807):
OMERI03G36230, OMERI07G14420, OMERI03G33990, OMERI04G01790, OMERI05G10330, OMERI06G07930, OMERI03G17090, OMERI01G23440, OMERI04G00500, NCRNA_7075, OMERI03G33740, OMERI12G03210, OMERI08G16310, OMERI03G33320, OMERI11G03260, OMERI03G22080, OMERI07G07680, OMERI11G00750, OMERI05G09920, OMERI02G15950, OMERI07G03710, OMERI09G06650, OMERI03G24440, OMERI01G25810, OMERI10G14560,
OMERI08G06950, OMERI02G09840, OMERI05G15020, OMERI11G15290, OMERI02G21360, OMERI02G18940, NCRNA_315, OMERI05G21550, OMERI12G06660, OMERI07G03530, OMERI12G13620, OMERI07G04580, OMERI09G14730, OMERI01G40910, OMERI03G04080, OMERI03G30290, OMERI01G02290, OMERI06G27230, OMERI07G17340, OMERI03G12220, OMERI06G22600, OMERI08G10400, OMERI12G06000, OMERI01G08490, OMERI02G07180,
OMERI06G08300, OMERI02G05470, OMERI04G03850, OMERI11G03810, NCRNA_1633, OMERI08G04290, OMERI05G17360, OMERI02G29710, OMERI06G04960, NCRNA_6943, OMERI11G12120, OMERI08G02520, OMERI04G14110, OMERI03G29410, OMERI05G09220, OMERI01G30570, OMERI03G37750, OMERI01G21340, OMERI01G27680, OMERI12G14150, OMERI04G22490, OMERI03G05310, OMERI01G00590, OMERI04G15570, OMERI05G05080,
OMERI04G24000, OMERI01G05470, OMERI04G17460, OMERI12G02700, OMERI04G14740, OMERI05G11520, OMERI11G11840, OMERI04G10630, OMERI03G18890, OMERI03G27830, OMERI09G14240, OMERI12G10190, NCRNA_7121, OMERI07G22080, OMERI03G20940, OMERI10G02150, OMERI06G09890, OMERI07G02100, OMERI01G25570, OMERI10G04400, OMERI08G16570, OMERI03G05390, OMERI07G14460, OMERI04G02440, OMERI01G33740,
OMERI08G07470, OMERI05G09080, OMERI09G14920, OMERI01G11940, OMERI01G21150, NCRNA_914, OMERI04G07700, OMERI05G02550, OMERI11G14700, OMERI03G00010, OMERI03G23520, OMERI06G15800, NCRNA_540, OMERI02G08100, OMERI01G32880, OMERI02G17790, OMERI01G21060, OMERI12G08190, OMERI09G02330, OMERI06G07530, OMERI11G08930, OMERI04G09190, OMERI05G11060, OMERI05G21060, OMERI06G26280,
OMERI05G15650, OMERI01G02820, OMERI03G29580, OMERI01G09250, OMERI02G00290, OMERI01G02830, OMERI02G05890, OMERI03G09490, OMERI05G20010, OMERI01G08930, OMERI01G40790, OMERI12G15150, OMERI09G01430, OMERI01G40840, OMERI03G02350, OMERI04G14660, NCRNA_780, OMERI08G01590, NCRNA_1897, OMERI04G06290, OMERI01G38400, OMERI04G01720, OMERI06G12350, OMERI09G09500, OMERI04G08900,
OMERI07G11980, OMERI05G19200, OMERI12G09890, OMERI06G07790, OMERI12G09980, OMERI02G25310, OMERI06G17130, OMERI04G01260, OMERI06G24080, OMERI08G02710, OMERI02G06790, OMERI05G04750, OMERI08G03630, OMERI01G06800, OMERI01G15600, OMERI07G06170, OMERI04G13010, OMERI10G02550, OMERI03G24520, OMERI02G02200, OMERI07G05310, OMERI02G33000, OMERI08G02740, OMERI03G33470, OMERI10G13720,
OMERI09G09940, OMERI01G39110, OMERI03G22960, OMERI03G07650, OMERI06G27570, OMERI03G14300, OMERI08G10810, OMERI08G01960, OMERI01G14170, OMERI07G20580, OMERI11G15230, OMERI11G00780, OMERI12G13000, OMERI01G21990, OMERI01G02520, OMERI01G40920, OMERI01G22090, OMERI08G17090, OMERI03G01210, NCRNA_204, OMERI11G04820, OMERI12G04420, OMERI10G02240, OMERI02G10030, OMERI04G18140,
OMERI02G23440, PSD2, OMERI05G07790, OMERI03G04160, OMERI09G03160, OMERI01G18960, OMERI02G24160, NCRNA_743, OMERI05G11880, OMERI01G09740, OMERI03G31310, OMERI01G04940, OMERI05G05430, OMERI01G03930, OMERI02G17720, OMERI01G32230, OMERI09G03150, OMERI06G14060, NCRNA_6944, OMERI07G04150, OMERI01G32490, OMERI04G13580, NCRNA_7168, NCRNA_1249, OMERI02G20610,
OMERI06G15390, OMERI04G10030, OMERI01G22770, OMERI01G25310, OMERI10G03050, OMERI01G13460, OMERI07G15840, OMERI12G13560, OMERI06G14820, OMERI07G20890, OMERI11G13660, OMERI06G05740, OMERI07G06220, OMERI01G34250, OMERI09G07400, OMERI03G22540, OMERI02G23820, OMERI05G22770, OMERI07G21460, OMERI07G13780, OMERI10G08850, OMERI04G06650, OMERI05G22000, OMERI04G19740, OMERI06G00370,
OMERI11G02280, OMERI04G05360, OMERI12G05050, OMERI02G14950, OMERI05G20420, OMERI12G10160, OMERI03G26240, OMERI02G32680, OMERI09G13240, OMERI09G06800, OMERI02G22590, OMERI02G10580, OMERI10G04540, OMERI12G07210, OMERI04G07990, OMERI12G14370, OMERI07G07070, OMERI09G01330, OMERI03G08600, OMERI03G13760, OMERI01G00470, OMERI07G05690, OMERI11G00410, OMERI06G27730, OMERI03G18000,
OMERI12G06920, OMERI06G18370, OMERI05G07320, OMERI04G22230, OMERI01G33660, OMERI02G13820, OMERI09G13970, OMERI11G14450, OMERI03G24410, OMERI07G22160, OMERI11G06950, OMERI04G10930, OMERI03G27480, NCRNA_7065, OMERI06G18520, OMERI07G10570, OMERI09G13040, OMERI06G23110, OMERI04G19960, OMERI09G00060, OMERI05G13110, OMERI11G17520, OMERI11G18780, OMERI06G25970, OMERI10G00050,
OMERI02G21890, OMERI07G11810, OMERI12G06100, OMERI08G10260, OMERI09G08180, OMERI02G35040, OMERI05G20550, OMERI04G15500, OMERI06G23880, OMERI02G03700, OMERI09G05520, NCRNA_722, OMERI07G07950, NCRNA_6898, NCRNA_441, OMERI01G11000, OMERI11G19120, OMERI05G04520, OMERI08G14470, OMERI01G07680, OMERI09G00690, OMERI01G14700, OMERI06G16960, OMERI07G16030, OMERI10G12270,
OMERI11G07360, OMERI04G25040, OMERI10G02340, OMERI07G04850, NCRNA_1705, OMERI06G16100, OMERI07G10190, OMERI01G09560, OMERI07G10410, OMERI04G00010, OMERI12G10250, OMERI08G08100, OMERI02G19040, OMERI07G23430, OMERI05G23690, OMERI11G01150, OMERI12G11580, OMERI02G09590, OMERI03G09280, OMERI07G14720, OMERI03G01690, OMERI10G00620, OMERI09G12580, OMERI03G34150, OMERI02G03470,
OMERI01G25260, OMERI10G00370, OMERI01G36510, OMERI09G08130, OMERI02G05480, OMERI07G18080, OMERI05G10470, OMERI04G11770, OMERI08G00310, OMERI06G06410, OMERI03G24690, OMERI06G11630, OMERI03G11580, NBP35, OMERI07G15620, OMERI01G33120, OMERI07G16220, NCRNA_409, OMERI08G15220, OMERI02G26330, OMERI03G05120, OMERI06G06440, OMERI08G10140, OMERI05G01980, OMERI05G05290,
OMERI06G14580, OMERI02G09950, OMERI09G00210, OMERI01G24100, OMERI05G21200, OMERI03G11450, OMERI06G03240, OMERI02G01850, OMERI03G10050, OMERI09G06640, OMERI03G00570, OMERI04G03320, OMERI05G12710, OMERI04G14570, OMERI07G04040, OMERI08G07100, OMERI03G05550, TRNA_393, OMERI03G06550, OMERI07G05730, OMERI11G07380, OMERI05G12500, OMERI02G26680, OMERI06G04650, OMERI06G15780,
OMERI02G29880, OMERI10G11780, OMERI12G09780, OMERI07G14030, NCRNA_6955, OMERI12G12220, OMERI05G13960, OMERI06G21990, OMERI03G35260, OMERI02G28160, OMERI06G16810, OMERI06G03350, OMERI01G39670, OMERI08G13170, OMERI03G20480, OMERI04G11040, OMERI03G21470, OMERI06G05770, OMERI02G03690, OMERI09G06510, OMERI04G18060, OMERI07G21340, OMERI06G22960, OMERI05G18630, OMERI01G04150,
OMERI12G05740, OMERI01G10940, OMERI02G30050, OMERI11G12550, OMERI04G01390, OMERI01G17140, OMERI12G09560, OMERI07G22170, OMERI02G03290, OMERI03G02200, OMERI04G19240, OMERI09G08860, OMERI11G03240, OMERI06G14760, OMERI02G26260, OMERI01G02130, OMERI06G02750, OMERI01G16710, OMERI02G20790, OMERI02G09370, OMERI01G15770, OMERI11G03020, OMERI05G13280, OMERI03G38330, OMERI03G03520,
OMERI11G18000, OMERI03G13110, NCRNA_6951, OMERI10G05170, OMERI10G06130, OMERI06G09670, OMERI08G08710, OMERI07G05860, OMERI08G14930, OMERI06G02420, OMERI05G07120, OMERI06G04160, TRNA_382, OMERI10G03260, OMERI06G20270, OMERI01G04570, OMERI02G10750, OMERI09G02460, OMERI01G41560, OMERI06G07620, OMERI03G04930, OMERI03G02840, OMERI11G18790, OMERI07G14410, OMERI01G34040,
OMERI04G19550, OMERI01G31070, OMERI01G09340, OMERI04G16730, OMERI03G31990, OMERI03G33370, OMERI04G04840, OMERI01G23300, OMERI02G18640, OMERI04G00520, OMERI01G06250, OMERI07G20660, OMERI08G10690, OMERI02G25120, NCRNA_567, OMERI10G07270, OMERI07G14580, OMERI03G07120, NCRNA_6986, OMERI11G03380, OMERI08G05950, OMERI01G05890, OMERI05G23080, OMERI01G10080, OMERI05G19340,
OMERI07G12940, OMERI03G33650, OMERI11G08440, OMERI12G07270, OMERI03G10420, OMERI06G02930, OMERI04G08910, OMERI04G14770, OMERI05G22580, OMERI01G37630, OMERI05G03280, OMERI03G13610, OMERI11G16490, OMERI09G13980, OMERI10G07750, OMERI04G24220, OMERI05G23680, OMERI08G02330, OMERI06G00020, OMERI11G03710, OMERI06G13420, OMERI02G33140, OMERI12G12550, OMERI05G20700, OMERI02G19730,
OMERI09G07340, OMERI06G10590, OMERI06G03760, OMERI01G02630, OMERI08G00200, OMERI01G19630, OMERI05G05010, OMERI02G18250, OMERI01G39160, OMERI03G29200, OMERI11G12150, NCRNA_7003, OMERI01G03610, OMERI12G02670, OMERI03G24980, OMERI07G20080, OMERI04G05450, OMERI05G12300, OMERI06G17850, OMERI03G04010, OMERI03G35340, OMERI10G09100, OMERI07G14950, OMERI05G16430, OMERI07G19660,
OMERI03G24270, OMERI06G13610, OMERI12G09790, NCRNA_498, OMERI06G25680, OMERI06G09900, OMERI08G07350, OMERI02G21990, OMERI04G17610, OMERI12G05800, OMERI03G34200, OMERI01G35450, OMERI06G23400, OMERI10G03580, OMERI01G29890, OMERI05G09860, OMERI01G34610, OMERI09G06300, OMERI07G15070, OMERI05G18670, OMERI04G08050, OMERI01G33210, OMERI06G09910, OMERI07G13620, OMERI11G08890,
OMERI06G25650, OMERI06G23290, OMERI07G22470, OMERI12G11800, OMERI06G05690, OMERI01G02340, OMERI11G17300, OMERI08G16980, OMERI11G11160, OMERI05G17800, OMERI04G17370, OMERI05G21960, OMERI06G21230, OMERI03G16940, OMERI06G16700, OMERI05G14850, OMERI03G27600, OMERI03G02560, OMERI02G19830, OMERI06G04640, OMERI01G28530, OMERI04G08520, OMERI09G14540, NCRNA_1151, OMERI11G14090,
OMERI09G09540, OMERI10G01450, OMERI06G03700, OMERI02G19030, OMERI05G16450, OMERI12G00180, OMERI10G06760, OMERI11G11180, OMERI11G14800, OMERI12G08200, OMERI03G28100, OMERI06G14430, OMERI04G02250, OMERI08G11810, OMERI05G13350, OMERI05G19650, OMERI01G18480, OMERI10G01700, OMERI06G22200, OMERI06G21940, OMERI07G04920, OMERI04G09600, OMERI04G06760, OMERI10G14010, OMERI11G04320,
OMERI02G00190, OMERI05G07420, OMERI04G21580, OMERI02G34730, NCRNA_744, OMERI05G08020, OMERI06G05680, OMERI11G00640, OMERI09G04550, OMERI06G06080, OMERI01G23160, OMERI10G08910, OMERI10G10310, OMERI06G25250, OMERI09G11950, OMERI12G10870, OMERI09G00050, OMERI03G13450, OMERI04G11410, OMERI02G02220, OMERI09G12740, OMERI06G19980, OMERI04G11970, OMERI04G15760, OMERI02G23170,
OMERI05G15700, OMERI11G02860, NCRNA_6984, OMERI10G06000, OMERI03G04340, OMERI05G12010, OMERI05G01610, OMERI11G10000, OMERI05G11430, OMERI08G09460, OMERI01G29020, OMERI12G13490, OMERI03G32830, OMERI01G31540, OMERI11G18670, OMERI01G03320, OMERI03G25740, OMERI01G38540, OMERI12G13760, OMERI06G15940, OMERI01G24680, OMERI06G23790, OMERI06G02000, OMERI06G21310, OMERI07G02470,
OMERI12G09480, OMERI05G21380, OMERI06G04280, OMERI06G19470, OMERI03G25860, OMERI03G10490, OMERI10G01650, OMERI02G11070, OMERI03G14840, OMERI03G17700, OMERI10G04420, OMERI09G13350, OMERI07G19620, OMERI11G14670, OMERI01G09570, OMERI09G09670, OMERI03G18020, OMERI02G13460, OMERI02G23840, OMERI03G16500, OMERI06G23780, OMERI08G07330, OMERI10G00610, OMERI03G18030, NCRNA_611,
OMERI01G27870, OMERI02G33480, OMERI01G32890, OMERI07G20940, OMERI07G10480, OMERI04G08080, NCRNA_723, OMERI04G22110, OMERI09G12170, OMERI03G06340, OMERI07G10660, OMERI03G24400, OMERI03G05360, OMERI05G11240, OMERI06G01840, OMERI01G02470, OMERI03G07030, OMERI08G10390, OMERI03G17930, OMERI01G07150, OMERI10G15030, NCRNA_1188, OMERI03G33980, OMERI02G14420, OMERI12G00780,
OMERI08G05400, OMERI01G38980, OMERI07G21720, OMERI12G14410, TRNA_450, OMERI07G10330, OMERI01G22810, OMERI02G09050, OMERI12G02230, OMERI03G36980, OMERI03G26980, OMERI01G29150, OMERI01G12900, OMERI02G29820, OMERI04G24550, OMERI01G24090, NCRNA_1007, OMERI01G10100, OMERI07G12750, OMERI07G16280, OMERI05G10550, OMERI05G22150, TRNA_186, OMERI09G05880, OMERI02G28390,
OMERI06G08880, OMERI06G24540, OMERI06G21810, OMERI03G15790, OMERI09G10220, OMERI09G01440, OMERI03G35680, OMERI05G13490, OMERI05G17170, OMERI03G04840, OMERI04G18750, OMERI02G19770, OMERI01G12790, OMERI01G06740, OMERI02G10040, OMERI12G14420, OMERI05G14000, OMERI05G19380, OMERI01G02270, OMERI02G32030, OMERI12G07660, OMERI03G34700, OMERI04G13000, OMERI01G21660, OMERI03G26250,
OMERI03G34580, OMERI04G05260, OMERI05G12200, OMERI04G06030, OMERI03G12260, OMERI07G16210, OMERI07G02870, OMERI12G07670, OMERI01G06420, OMERI05G23770, OMERI08G04510, NCRNA_6953, OMERI09G12420, OMERI04G19440, OMERI09G07740, OMERI09G08470, OMERI04G07640, OMERI10G15130, TRNA_245, OMERI08G16800, OMERI07G09570, OMERI03G00050, OMERI03G07260, OMERI06G09530, OMERI02G02580,
TRNA_351, OMERI02G17780, OMERI03G33780, OMERI10G07320, OMERI11G01880, OMERI12G11890, OMERI01G14090
